Galactose metabolism in Candidimonas nitroreducens

Class: Carbohydrate metabolism. Proteins placed by automatic annotation (unreviewed entries).

Member: UDP-glucose 4-epimerase (EC 5.1.3.2). Genes: galE (CEY11_23535, A0A225LY67)
  UDP-alpha-D-glucose = UDP-alpha-D-galactose [RHEA:22168]
